Organism: Duganella guangzhouensis. Proteins placed by automatic annotation (unreviewed entries).

Member: tRNA (guanine(46)-N(7))-methyltransferase (EC 2.1.1.33). Genes: trmB (GJ699_25370, A0A6I2L915)
  guanosine(46) in tRNA + S-adenosyl-L-methionine = N(7)-methylguanosine(46) in tRNA + S-adenosyl-L-homocysteine [RHEA:42708]

Pathway: N(7)-methylguanine-tRNA biosynthesis (trna modification) in Duganella guangzhouensis.
